# Cellular respiration > oxidative phosphorylation > cytochrome c oxidase complex

Organism: Aquilegia oxysepala
Source: MapMan bin assignment (PLAZA 5.0)

Cellular respiration > oxidative phosphorylation > cytochrome c oxidase complex > core components (8):
Aqoxy7G03249, Aqoxy2G02761, Aqoxy5G03220, Aqoxy7G02070, Aqoxy12s002, Aqoxy2G03826, Aqoxy6G01531, Aqoxy7G03754

Cellular respiration > oxidative phosphorylation > cytochrome c oxidase complex > accessory assembly components (11):
Aqoxy7G01640, Aqoxy7G00104, Aqoxy2G00103, Aqoxy5G00867, Aqoxy3G04002, Aqoxy1G03645, Aqoxy6G00601, Aqoxy1G03181, Aqoxy5G00865, Aqoxy7G00111, Aqoxy5G04225

Identifier: 2.4.5
Parent bin: Cellular respiration > oxidative phosphorylation
Child terms with annotated genes: Cellular respiration > oxidative phosphorylation > cytochrome c oxidase complex > core components (8); Cellular respiration > oxidative phosphorylation > cytochrome c oxidase complex > accessory assembly components (11)
